# Peptidoglycan biosynthesis - Pseudarthrobacter psychrotolerans
KEGG pathway psey00550
Organism: Pseudarthrobacter psychrotolerans (Prokaryotes > Bacteria > Actinomycetota > Pseudarthrobacter)
Genes are placed on KEGG's reference pathway by orthology. The organism may not use every step.
Class: Metabolism > Glycan biosynthesis and metabolism

[Reactions]
UDP-N-acetyl-alpha-D-glucosamine => UDP-N-acetyl-3-(1-carboxyvinyl)-D-glucosamine. Phosphoenolpyruvate + UDP-N-acetyl-alpha-D-glucosamine <=> UDP-N-acetyl-3-(1-carboxyvinyl)-D-glucosamine + Orthophosphate (R00660, EC 2.5.1.7). Catalysed by UDP-N-acetylglucosamine 1-carboxyvinyltransferase: GU243_06580, GU243_10975, GU243_14850.
UDP-N-acetyl-3-(1-carboxyvinyl)-D-glucosamine => UDP-N-acetylmuramate. UDP-N-acetylmuramate + NAD+ <=> UDP-N-acetyl-3-(1-carboxyvinyl)-D-glucosamine + NADH + H+ (R03191, EC 1.3.1.98). Catalysed by UDP-N-acetylmuramate dehydrogenase: GU243_09835.
UDP-N-acetylmuramate => UDP-N-acetylmuramoyl-L-alanine. ATP + UDP-N-acetylmuramate + L-Alanine <=> ADP + Orthophosphate + UDP-N-acetylmuramoyl-L-alanine (R03193, EC 6.3.2.8). Catalysed by UDP-N-acetylmuramate--alanine ligase: GU243_02265.
UDP-N-acetylmuramoyl-L-alanine => UDP-N-acetylmuramoyl-L-alanyl-D-glutamate. ATP + UDP-N-acetylmuramoyl-L-alanine + D-Glutamate <=> ADP + Orthophosphate + UDP-N-acetylmuramoyl-L-alanyl-D-glutamate (R02783, EC 6.3.2.9). Catalysed by UDP-N-acetylmuramoylalanine--D-glutamate ligase: GU243_02250.
UDP-N-acetylmuramoyl-L-alanyl-gamma-D-glutamyl-L-lysine + D-Alanyl-D-alanine => UDPMurNAc(oyl-L-Ala-D-gamma-Glu-L-Lys-D-Ala-D-Ala). ATP + UDP-N-acetylmuramoyl-L-alanyl-gamma-D-glutamyl-L-lysine + D-Alanyl-D-alanine <=> ADP + Orthophosphate + UDPMurNAc(oyl-L-Ala-D-gamma-Glu-L-Lys-D-Ala-D-Ala) (R04573, EC 6.3.2.10). Catalysed by UDP-N-acetylmuramoyl-tripeptide--D-alanyl-D-alanine ligase: murF (GU243_02240).
MurAc(oyl-L-Ala-D-gamma-Glu-L-Lys-D-Ala-D-Ala)-diphospho-undecaprenol => Undecaprenyl-diphospho-N-acetylmuramoyl-(N-acetylglucosamine)-L-alanyl-gamma-D-glutamyl-L-lysyl-D-alanyl-D-alanine. MurAc(oyl-L-Ala-D-gamma-Glu-L-Lys-D-Ala-D-Ala)-diphospho-undecaprenol + UDP-N-acetyl-alpha-D-glucosamine <=> Undecaprenyl-diphospho-N-acetylmuramoyl-(N-acetylglucosamine)-L-alanyl-gamma-D-glutamyl-L-lysyl-D-alanyl-D-alanine + UDP (R05662, EC 2.4.1.227). Catalysed by UDP-N-acetylglucosamine--N-acetylmuramyl-(pentapeptide) pyrophosphoryl-undecaprenol N-acetylglucosamine transferase: murG (GU243_02260).
Undecaprenyl-diphospho-N-acetylmuramoyl-(N-acetylglucosamine)-L-alanyl-gamma-D-glutamyl-L-lysyl-D-alanyl-D-alanine => Undecaprenyl-diphospho-N-acetylmuramoyl-(N-acetylglucosamine)-L-alanyl-D-isoglutaminyl-L-lysyl-D-alanyl-D-alanine. ATP + Undecaprenyl-diphospho-N-acetylmuramoyl-(N-acetylglucosamine)-L-alanyl-gamma-D-glutamyl-L-lysyl-D-alanyl-D-alanine + Ammonia <=> ADP + Orthophosphate + Undecaprenyl-diphospho-N-acetylmuramoyl-(N-acetylglucosamine)-L-alanyl-D-isoglutaminyl-L-lysyl-D-alanyl-D-alanine (R05030, EC 6.3.5.13). Catalysed by lipid II isoglutaminyl synthase (glutamine-hydrolysing): GU243_05410.
Undecaprenyl-diphospho-N-acetylmuramoyl-(N-acetylglucosamine)-L-alanyl-gamma-D-glutamyl-L-lysyl-(L-alanyl)-D-alanyl-D-alanine => Undecaprenyl-diphospho-N-acetylmuramoyl-(N-acetylglucosamine)-L-alanyl-gamma-D-glutamyl-L-lysyl-(L-alanyl-L-alanyl)-D-alanyl-D-alanine. L-Alanyl-tRNA + Undecaprenyl-diphospho-N-acetylmuramoyl-(N-acetylglucosamine)-L-alanyl-gamma-D-glutamyl-L-lysyl-(L-alanyl)-D-alanyl-D-alanine <=> tRNA(Ala) + Undecaprenyl-diphospho-N-acetylmuramoyl-(N-acetylglucosamine)-L-alanyl-gamma-D-glutamyl-L-lysyl-(L-alanyl-L-alanyl)-D-alanyl-D-alanine (R08780, EC 2.3.2.-). Catalysed by alanine adding enzyme: GU243_20265.
UDP-N-acetylmuramoyl-L-alanyl-D-glutamate => UDP-N-acetylmuramoyl-L-alanyl-gamma-D-glutamyl-meso-2,6-diaminopimelate. ATP + UDP-N-acetylmuramoyl-L-alanyl-D-glutamate + meso-2,6-Diaminoheptanedioate <=> ADP + Orthophosphate + UDP-N-acetylmuramoyl-L-alanyl-gamma-D-glutamyl-meso-2,6-diaminopimelate (R02788, EC 6.3.2.13). Catalysed by UDP-N-acetylmuramoyl-L-alanyl-D-glutamate--2,6-diaminopimelate ligase: GU243_02235.
UDP-N-acetylmuramoyl-L-alanyl-gamma-D-glutamyl-meso-2,6-diaminopimelate + D-Alanyl-D-alanine => UDP-N-acetylmuramoyl-L-alanyl-D-glutamyl-6-carboxy-L-lysyl-D-alanyl-D-alanine. ATP + UDP-N-acetylmuramoyl-L-alanyl-gamma-D-glutamyl-meso-2,6-diaminopimelate + D-Alanyl-D-alanine <=> ADP + Orthophosphate + UDP-N-acetylmuramoyl-L-alanyl-D-glutamyl-6-carboxy-L-lysyl-D-alanyl-D-alanine (R04617, EC 6.3.2.10). Catalysed by UDP-N-acetylmuramoyl-tripeptide--D-alanyl-D-alanine ligase: murF.
Undecaprenyl-diphospho-N-acetylmuramoyl-L-alanyl-D-glutamyl-meso-2,6-diaminopimeloyl-D-alanyl-D-alanine => Undecaprenyl-diphospho-N-acetylmuramoyl-(N-acetylglucosamine)-L-alanyl-D-glutamyl-meso-2,6-diaminopimeloyl-D-alanyl-D-alanine. Undecaprenyl-diphospho-N-acetylmuramoyl-L-alanyl-D-glutamyl-meso-2,6-diaminopimeloyl-D-alanyl-D-alanine + UDP-N-acetyl-alpha-D-glucosamine <=> Undecaprenyl-diphospho-N-acetylmuramoyl-(N-acetylglucosamine)-L-alanyl-D-glutamyl-meso-2,6-diaminopimeloyl-D-alanyl-D-alanine + UDP (R05032, EC 2.4.1.227). Catalysed by UDP-N-acetylglucosamine--N-acetylmuramyl-(pentapeptide) pyrophosphoryl-undecaprenol N-acetylglucosamine transferase: murG.
UDP-N-acetyl-3-(1-carboxyvinyl)-D-glucosamine => UDP-N-acetylmuramate. UDP-N-acetylmuramate + NADP+ <=> UDP-N-acetyl-3-(1-carboxyvinyl)-D-glucosamine + NADPH + H+ (R03192, EC 1.3.1.98). Catalysed by UDP-N-acetylmuramate dehydrogenase: GU243_09835.
D-Alanine <=> D-Alanyl-D-alanine. ATP + 2 D-Alanine <=> ADP + Orthophosphate + D-Alanyl-D-alanine (R01150, EC 6.3.2.4). Catalysed by D-alanine-D-alanine ligase: GU243_06565.
di-trans,poly-cis-Undecaprenyl diphosphate => di-trans,poly-cis-Undecaprenyl phosphate. di-trans,poly-cis-Undecaprenyl diphosphate + H2O <=> di-trans,poly-cis-Undecaprenyl phosphate + Orthophosphate (R05627, EC 3.6.1.27). Catalysed by undecaprenyl-diphosphatase: GU243_04610.

[Other genes on the map]
ftsW (GU243_02255): putative lipid II flippase FtsW [K03588; EC 2.4.99.28]
GU243_15840: FtsW/RodA/SpoVE family cell cycle protein [K03588; EC 2.4.99.28]
GU243_02230: penicillin-binding protein 2 [K03587; EC 3.4.16.4]
GU243_15845: penicillin-binding protein 2 [K05364]
GU243_09290: D-alanyl-D-alanine carboxypeptidase family protein [K07260; EC 3.4.17.14]
